Organism: Brassica oleracea
Source: MapMan bin assignment (PLAZA 5.0)

Subgroup 1 (18):
BolC1t02236H, BolC2t07737H, BolC3t14520H, BolC3t15871H, BolC3t19631H, BolC4t23231H, BolC4t23233H, BolC4t24297H, BolC4t27708H, BolC5t30342H, BolC6t38884H, BolC7t44456H, BolC7t46002H, BolC8t48676H, BolC8t49475H, BolC9t53419H, BolC9t57442H, BolC9t57533H

Activating E1 heterodimer (3):
BolC1t01951H, BolC4t26661H, BolC8t51713H

E2 enzyme (4):
BolC4t24594H, BolC4t25013H, BolC8t50942H, BolC6t37643H

E3 ligase activities (4):
BolC2t07268H, BolC3t19251H, BolC5t33893H, BolC9t58178H

Chain-forming-ligase E4 enzyme (5):
BolC4t26449H BolC5t29453H BolC6t37186H BolC8t48874H BolC8t52504H

MapMan bin: Protein homeostasis > ubiquitin-proteasome system > ubiquitin-fold protein conjugation > SUMO conjugation (sumoylation)
Identifier: 19.2.2.2
Parent bin: Protein homeostasis > ubiquitin-proteasome system > ubiquitin-fold protein conjugation
Child terms with annotated genes: Protein homeostasis > ubiquitin-proteasome system > ubiquitin-fold protein conjugation > SUMO conjugation (sumoylation) > ubiquitin-fold protein (SUMO) (18); Protein homeostasis > ubiquitin-proteasome system > ubiquitin-fold protein conjugation > SUMO conjugation (sumoylation) > SUMO activating E1 heterodimer (3); Protein homeostasis > ubiquitin-proteasome system > ubiquitin-fold protein conjugation > SUMO conjugation (sumoylation) > SUMO conjugation E2 enzyme (SCE1) (4); Protein homeostasis > ubiquitin-proteasome system > ubiquitin-fold protein conjugation > SUMO conjugation (sumoylation) > SUMO E3 ligase activities (4); Protein homeostasis > ubiquitin-proteasome system > ubiquitin-fold protein conjugation > SUMO conjugation (sumoylation) > SUMO chain-forming-ligase E4 enzyme (PIAL) (5)
